Pyridoxal 5'-phosphate biosynthesis in Haloechinothrix alba

Class: Cofactor biosynthesis. Proteins placed by automatic annotation (unreviewed entries).

Member: pyridoxal 5'-phosphate synthase (glutamine hydrolyzing) (EC 4.3.3.6). Genes: pdxS (SAMN06265360_108109, A0A238WZE1)
  aldehydo-D-ribose 5-phosphate + D-glyceraldehyde 3-phosphate + L-glutamine = pyridoxal 5'-phosphate + L-glutamate + phosphate + 3 H2O + H(+) [RHEA:31507]
Member: pyridoxal 5'-phosphate synthase (glutamine hydrolyzing) (EC 4.3.3.6); glutaminase (EC 3.5.1.2). Genes: pdxT (SAMN06265360_108105, A0A238WYZ3)
  aldehydo-D-ribose 5-phosphate + D-glyceraldehyde 3-phosphate + L-glutamine = pyridoxal 5'-phosphate + L-glutamate + phosphate + 3 H2O + H(+) [RHEA:31507]
  L-glutamine + H2O = L-glutamate + NH4(+) [RHEA:15889]
